2508289.5 (emmamglass/ProbioticsAndWomensHealth): Lipopolysaccharide biosynthesis
Organism: Pandoraea commovens
19 reactions and 24 genes.
The model file names no subsystems; reactions are grouped by the subsystem or pathway that their identifiers have in BiGG, VMH, KEGG or MetaCyc, so a group may be only a fragment of its pathway.
Gene identifiers with a prefix, such as pspu:NA29_18815, appear to be sequence matches in KEGG and can belong to other species.

- UDP-2,3-bis(3-hydroxytetradecanoyl)glucosamine + H2O → UMP + Lipid X + 2 H+ in the cytosol. Udp-2,3-Diacylglucosamine Pyrophosphatase (EC 3.6.1.54), encoded by pspu:NA29_18815 or des:DSOUD_2293.
- UDP-2,3-bis(3-hydroxytetradecanoyl)glucosamine + Lipid X ⇌ Lipid A disaccharide + UDP in the cytosol. Udp-2,3-Bis(3-Hydroxytetradecanoyl)Glucosamine:2,3-Bis-(3-Hydroxytetradecanoyl)-Alpha-D-Glucosaminyl-1-Phosphate 2,3-Bis(3-Hydroxytetradecanoyl)-Glucosaminyltransferase (EC 2.4.1.182), encoded by pspu:NA29_17340 or bacc:BRDCF_p905.
- Lipid A disaccharide + ATP ⇌ ADP + H+ + Lipid IV(A) in the cytosol. Lipid-A 4'-Kinase (EC 2.7.1.130), encoded by nst:Nstercoris_02039 or pox:MB84_24180 or paeu:BN889_03330.
- Lipid IV(A) + CMP-KDO ⇌ KDO-lipid IV(A) + CMP + H+ in the cytosol. Cmp-3-Deoxy-D-Manno-Oct-2-Ulosonate:Lipid Iva 3-Deoxy-D-Manno-Oct-2-Ulosonate Transferase (EC 2.4.99.12), encoded by hor:Hore_18890 or hhl:Halha_2401 or pspu:NA29_00510.
- CMP-KDO + KDO-lipid IV(A) ⇌ kdo2-lipid iva + CMP + H+ in the cytosol. Cmp-3-Deoxy-D-Manno-Oct-2-Ulosonate:(Kdo)-Lipid Iva 3-Deoxy-D-Manno-Oct-2-Ulosonate Transferase (EC 2.4.99.13), encoded by hor:Hore_18890 or hhl:Halha_2401 or pspu:NA29_00510.
- kdo2-lipid iva + Dodecanoyl-ACP ⇌ Lauroyl-KDO2-lipid IV(A) + ACP in the cytosol. LAUROYLACYLTRAN-RXN (EC 2.3.1.-, 2.3.1.241), encoded by pspu:NA29_05370.
- UDP-N-acetylglucosamine + H+ + HMA ⇌ UDP-3-O-(beta-hydroxymyristoyl)-N-acetylglucosamine + ACP in the cytosol. (R)-3-Hydroxytetradecanoly-[Acyl-Carrier-Protein]:Udp-N-Acetyl-Glucosamine 3-O-(3-Hydroxytetradecanoyl)Transferase (EC 2.3.1.129), encoded by pspu:NA29_17345.
- H2O + UDP-3-O-(beta-hydroxymyristoyl)-N-acetylglucosamine ⇌ Acetate + UDP-3-O-(beta-hydroxymyristoyl)-D-glucosamine in the cytosol. LpxC deacetylase (EC 3.5.1.108), encoded by bhp:BHAMNSH16_10135 or pox:MB84_01570.
- UDP-2,3-bis(3-hydroxytetradecanoyl)glucosamine + ACP ⇌ UDP-3-O-(beta-hydroxymyristoyl)-D-glucosamine + HMA in the cytosol. (3R)-3-Hydroxymyristoyl-[Acyl-Carrier Protein]:Udp-3-O-[(3R)-3-Hydroxymyristoyl]-Alpha-D-Glucosamine N-Acetyltransferase (EC 2.3.1.191), encoded by pox:MB84_15475.
- (5R)-5-[(1R)-1-hydroxy-2-(phosphonatooxy)ethyl]-1-O-phosphonato-alpha-D-lyxopyranose + H2O ⇌ 1-O-phosphonato-D-glycero-alpha-D-manno-heptopyranose + Phosphate in the cytosol. D-Glycero-Alpha-D-Manno-Heptose 1,7-Bisphosphate 7-Phosphohydrolase (EC 3.1.3.83), encoded by pspu:NA29_00860.
- Sedoheptulose7-phosphate ⇌ D-Glycero-D-manno-heptose7-phosphate in the cytosol. sedoheptulose 7-phosphate isomerase (EC 5.3.1.28), encoded by pspu:NA29_03420.
- ATP + D-Glycero-D-manno-heptose7-phosphate ⇌ ADP + H+ + D-Glycero-D-manno-heptose1-7-bisphosphate in the cytosol. D-glycero-D-manno-heptose 7-phosphate kinase (EC 2.7.1.167), encoded by pox:MB84_26175.
- D-Glycero-D-manno-heptose1-7-bisphosphate + H2O ⇌ D-Glycero-D-manno-heptose1-phosphate + Phosphate in the cytosol. D-Glycero-Beta-D-Manno-Heptose 1,7-Bisphosphate 7-Phosphohydrolase (EC 3.1.3.82), encoded by pspu:NA29_00860.
- ATP + D-Glycero-D-manno-heptose1-phosphate → PPi + ADP-D-glycero-D-manno-heptose in the cytosol. D-glycero-D-manno-hepose 1-phosphate adenyltransferase (EC 2.7.7.70), encoded by pspu:NA29_06510.
- ADP-D-glycero-D-manno-heptose ⇌ ADP-L-glycero-D-manno-heptose in the cytosol. ADP-D-glycero-D-manno-heptose 6-epimerase (EC 5.1.3.20), encoded by pspu:NA29_21900.
- Sedoheptulose7-phosphate ⇌ (5R)-5-[(1R)-1-hydroxy-2-(phosphonatooxy)ethyl]-alpha-D-lyxopyranose in the cytosol. D-glycero-alpha-D-manno-heptose 7-phosphate aldose-ketose-isomerase (EC 5.3.1.28), encoded by pspu:NA29_03420.
- H2O + Phosphoenolpyruvate + D-Arabinose5-phosphate → Phosphate + 3-Deoxy-D-manno-octulosonate8-phosphate in the cytosol. 2-Dehydro-3-deoxy-D-octonate-8-phosphate (EC 2.5.1.55, 4.1.2.16), encoded by pspu:NA29_19360.
- 3-Deoxy-D-manno-octulosonate8-phosphate + H2O → KDO + Phosphate in the cytosol. 3-Deoxy-Manno-Octulosonate-8-Phosphatase (EC 3.1.3.45), encoded by pve:UC34_02950.
- CTP + KDO → CMP-KDO + PPi + H+ in the cytosol. CTP:3-deoxy-D-manno-octulosonate cytidylyltransferase (EC 2.7.7.38), encoded by pspu:NA29_24200 or lyj:FKV23_08795.

Genes: pspu:NA29_18815, des:DSOUD_2293, hor:Hore_18890, hhl:Halha_2401, pspu:NA29_00510, pspu:NA29_17345, pspu:NA29_00860, pspu:NA29_21900, pve:UC34_02950, pox:MB84_15475, nst:Nstercoris_02039, pox:MB84_24180, paeu:BN889_03330, pspu:NA29_24200, lyj:FKV23_08795, pspu:NA29_05370, pspu:NA29_03420, bhp:BHAMNSH16_10135, pox:MB84_01570, pspu:NA29_06510, pspu:NA29_17340, bacc:BRDCF_p905, pspu:NA29_19360, pox:MB84_26175